Protein modification > glycosylation > N-linked glycosylation > dolichol-phosphate-linked oligosaccharide precursor assembly > ALG13-ALG14 UDP-N-acetylglucosamine transferase heterodimer > membrane-anchor component ALG14
Petunia axillaris, MapMan bin assignment (PLAZA 5.0)

Identifier: 18.1.1.4.2.2
Parent bin: Protein modification > glycosylation > N-linked glycosylation > dolichol-phosphate-linked oligosaccharide precursor assembly > ALG13-ALG14 UDP-N-acetylglucosamine transferase heterodimer

Genes assigned to this bin (2):
- Peaxi162Scf00242g00511
- Peaxi162Scf00778g00312
